LPS lipid A biosynthesis in Hydrogenovibrio marinus

Class: Bacterial outer membrane biogenesis. Proteins placed by automatic annotation (unreviewed entries).

Member: UDP-N-acetylglucosamine diphosphorylase (EC 2.7.7.23); glucosamine-1-phosphate N-acetyltransferase (EC 2.3.1.157). Genes: glmU (EI16_07610, A0A066ZRN6)
  N-acetyl-alpha-D-glucosamine 1-phosphate + UTP + H(+) = UDP-N-acetyl-alpha-D-glucosamine + diphosphate [RHEA:13509]
  alpha-D-glucosamine 1-phosphate + acetyl-CoA = N-acetyl-alpha-D-glucosamine 1-phosphate + CoA + H(+) [RHEA:13725]
Member: UDP-3-O-(3-hydroxymyristoyl)glucosamine N-acyltransferase (EC 2.3.1.191). Genes: lpxD (EI16_02575, A0A066ZYR0)
  a UDP-3-O-[(3R)-3-hydroxyacyl]-alpha-D-glucosamine + a (3R)-hydroxyacyl-[ACP] = a UDP-2-N,3-O-bis[(3R)-3-hydroxyacyl]-alpha-D-glucosamine + holo-[ACP] + H(+) [RHEA:53836]
Member: lipid-A-disaccharide synthase (EC 2.4.1.182). Genes: lpxB (EI16_02560, A0A066ZP07)
  a lipid X + a UDP-2-N,3-O-bis[(3R)-3-hydroxyacyl]-alpha-D-glucosamine = a lipid A disaccharide + UDP + H(+) [RHEA:67828]
